A KEGG organism pathway
Organism: Paenibacillus salivarius (Prokaryotes > Bacteria > Bacilli > Paenibacillus)
The steps and any description are KEGG's general ones. This genome's genes are matched to them by orthology.
Only part of this genome's gene assignments is listed here.

Genes:
* pnp (ACSFXJ_15300): polyribonucleotide nucleotidyltransferase [K00962; EC 2.7.7.8]
* recA (ACSFXJ_15185): recombination protein RecA [K03553]
* recG (ACSFXJ_10285): ATP-dependent DNA helicase RecG [K03655; EC 5.6.2.4]

Name of this pathway: Homologous recombination - Paenibacillus salivarius
KEGG pathway pady03440
Class: Genetic Information Processing > Replication and repair

Homologous recombination (HR) is essential for the accurate repair of DNA double-strand breaks (DSBs), potentially lethal lesions. HR takes place in the late S-G2 phase of the cell cycle and involves the generation of a single-stranded region of DNA, followed by strand invasion, formation of a Holliday junction, DNA synthesis using the intact strand as a template, branch migration and resolution. It is investigated that RecA/Rad51 family proteins play a central role. The breast cancer susceptibility protein Brca2 and the RecQ helicase BLM (Bloom syndrome mutated) are tumor suppressors that maintain genome integrity, at least in part, through HR.
